Organism: Ananas comosus
Source: MapMan bin assignment (PLAZA 5.0)

Genes assigned to this bin (1):
- Aco016836

MapMan bin: Protein translocation > chloroplast > outer envelope TOC translocation system > translocation channel (Toc75-III)
Identifier: 23.1.2.1
Parent bin: Protein translocation > chloroplast > outer envelope TOC translocation system
